Coenzyme metabolism > prenylquinone biosynthesis > ubiquinone biosynthesis > hydroxylase (COQ6)
Chara braunii, MapMan bin assignment (PLAZA 5.0)

Identifier: 7.8.3.4
Parent bin: Coenzyme metabolism > prenylquinone biosynthesis > ubiquinone biosynthesis

Genes assigned to this bin (2):
- CBR_g34015
- CBR_g34017
